Organism: Psychrobacillus glaciei. Proteins placed by automatic annotation (unreviewed entries).

Sub-pathway: D-glyceraldehyde 3-phosphate and glycerone phosphate from D-glucose
Step 2 of 4: glucose-6-phosphate isomerase (EC 5.3.1.9). Genes: pgi (PB01_18950, A0A5J6SRS9)
  alpha-D-glucose 6-phosphate = beta-D-fructose 6-phosphate [RHEA:11816]
Step 3 of 4: 6-phosphofructokinase (EC 2.7.1.11). Genes: pfkA (PB01_13050, A0A5J6SPV6)
  beta-D-fructose 6-phosphate + ATP = beta-D-fructose 1,6-bisphosphate + ADP + H(+) [RHEA:16109]

Sub-pathway: D-glyceraldehyde 3-phosphate from glycerone phosphate
Step 1 of 1: triose-phosphate isomerase (EC 5.3.1.1). Genes: tpiA (PB01_14630, A0A5J6SUP2)
  D-glyceraldehyde 3-phosphate = dihydroxyacetone phosphate [RHEA:18585]

Sub-pathway: pyruvate from D-glyceraldehyde 3-phosphate
Step 2 of 5: phosphoglycerate kinase (EC 2.7.2.3). Genes: pgk (PB01_14635, A0A5J6SPQ1)
  (2R)-3-phosphoglycerate + ATP = (2R)-3-phospho-glyceroyl phosphate + ADP [RHEA:14801]
Step 3 of 5: phosphoglycerate mutase (2,3-diphosphoglycerate-dependent) (EC 5.4.2.11); phosphoglycerate mutase (2,3-diphosphoglycerate-independent) (EC 5.4.2.12). Genes: gpmI (PB01_14625, A0A5J6SPN5)
  (2R)-2-phosphoglycerate = (2R)-3-phosphoglycerate [RHEA:15901]
Step 4 of 5: phosphopyruvate hydratase (EC 4.2.1.11). Genes: eno (PB01_14620, A0A5J6SPT0)
  (2R)-2-phosphoglycerate = phosphoenolpyruvate + H2O [RHEA:10164]
Step 5 of 5: pyruvate kinase (EC 2.7.1.40). Genes: pyk (PB01_13045, A0A5J6SP05)
  pyruvate + ATP = phosphoenolpyruvate + ADP + H(+) [RHEA:18157]

Not placed at a step:
Other members. Genes: PB01_14545 (A0A5J6SQJ5)

Pathway: glycolysis (carbohydrate degradation) in Psychrobacillus glaciei.
